Regulon: evm_27.TU.AmTr_v1.0_scaffold00053.185 targets
Species: Amborella trichopoda
Database: PlantRegMap
Method: promoter scan with the factor's binding motif, no further support

Genes with the motif in their promoter (680):
evm_27.TU.AmTr_v1.0_scaffold00084.33, evm_27.TU.AmTr_v1.0_scaffold00130.53, evm_27.TU.AmTr_v1.0_scaffold00021.156, evm_27.TU.AmTr_v1.0_scaffold00019.177, evm_27.TU.AmTr_v1.0_scaffold00062.183, evm_27.TU.AmTr_v1.0_scaffold00070.2, evm_27.TU.AmTr_v1.0_scaffold00029.148, evm_27.TU.AmTr_v1.0_scaffold00101.130, evm_27.TU.AmTr_v1.0_scaffold00044.210, evm_27.TU.AmTr_v1.0_scaffold00029.254, evm_27.TU.AmTr_v1.0_scaffold00016.29, evm_27.TU.AmTr_v1.0_scaffold00676.1, evm_27.TU.AmTr_v1.0_scaffold00002.581, evm_27.TU.AmTr_v1.0_scaffold00006.118, evm_27.TU.AmTr_v1.0_scaffold00184.2, evm_27.TU.AmTr_v1.0_scaffold00095.115, evm_27.TU.AmTr_v1.0_scaffold00033.38, evm_27.TU.AmTr_v1.0_scaffold00045.264, evm_27.TU.AmTr_v1.0_scaffold00025.301, evm_27.TU.AmTr_v1.0_scaffold00147.5, evm_27.TU.AmTr_v1.0_scaffold00022.112, evm_27.TU.AmTr_v1.0_scaffold00006.195, evm_27.TU.AmTr_v1.0_scaffold00111.42, evm_27.TU.AmTr_v1.0_scaffold00028.122, evm_27.TU.AmTr_v1.0_scaffold00004.299,
evm_27.TU.AmTr_v1.0_scaffold00155.38, evm_27.TU.AmTr_v1.0_scaffold00165.47, evm_27.TU.AmTr_v1.0_scaffold00134.12, evm_27.TU.AmTr_v1.0_scaffold00174.4, evm_27.TU.AmTr_v1.0_scaffold00033.133, evm_27.TU.AmTr_v1.0_scaffold00092.103, evm_27.TU.AmTr_v1.0_scaffold00105.5, evm_27.TU.AmTr_v1.0_scaffold00114.38, evm_27.TU.AmTr_v1.0_scaffold00033.32, evm_27.TU.AmTr_v1.0_scaffold00061.76, evm_27.TU.AmTr_v1.0_scaffold00070.138, evm_27.TU.AmTr_v1.0_scaffold00165.21, evm_27.TU.AmTr_v1.0_scaffold00057.181, evm_27.TU.AmTr_v1.0_scaffold00150.7, evm_27.TU.AmTr_v1.0_scaffold00021.295, evm_27.TU.AmTr_v1.0_scaffold00066.65, evm_27.TU.AmTr_v1.0_scaffold00031.102, evm_27.TU.AmTr_v1.0_scaffold01143.2, evm_27.TU.AmTr_v1.0_scaffold00101.60, evm_27.TU.AmTr_v1.0_scaffold00058.136, evm_27.TU.AmTr_v1.0_scaffold00024.241, evm_27.TU.AmTr_v1.0_scaffold00071.35, evm_27.TU.AmTr_v1.0_scaffold00034.80, evm_27.TU.AmTr_v1.0_scaffold00037.19, evm_27.TU.AmTr_v1.0_scaffold00109.146,
evm_27.TU.AmTr_v1.0_scaffold00044.193, evm_27.TU.AmTr_v1.0_scaffold00022.68, evm_27.TU.AmTr_v1.0_scaffold00120.50, evm_27.TU.AmTr_v1.0_scaffold00001.322, evm_27.TU.AmTr_v1.0_scaffold00071.68, evm_27.TU.AmTr_v1.0_scaffold00010.354, evm_27.TU.AmTr_v1.0_scaffold02693.1, evm_27.TU.AmTr_v1.0_scaffold00040.108, evm_27.TU.AmTr_v1.0_scaffold00062.182, evm_27.TU.AmTr_v1.0_scaffold00045.201, evm_27.TU.AmTr_v1.0_scaffold00097.35, evm_27.TU.AmTr_v1.0_scaffold00016.331, evm_27.TU.AmTr_v1.0_scaffold00004.223, evm_27.TU.AmTr_v1.0_scaffold00025.159, evm_27.TU.AmTr_v1.0_scaffold00124.11, evm_27.TU.AmTr_v1.0_scaffold00024.71, evm_27.TU.AmTr_v1.0_scaffold02210.1, evm_27.TU.AmTr_v1.0_scaffold00016.166, evm_27.TU.AmTr_v1.0_scaffold00022.152, evm_27.TU.AmTr_v1.0_scaffold00101.40, evm_27.TU.AmTr_v1.0_scaffold00009.105, evm_27.TU.AmTr_v1.0_scaffold00095.105, evm_27.TU.AmTr_v1.0_scaffold00021.213, evm_27.TU.AmTr_v1.0_scaffold00002.621, evm_27.TU.AmTr_v1.0_scaffold00163.10,
evm_27.TU.AmTr_v1.0_scaffold00016.211, evm_27.TU.AmTr_v1.0_scaffold00016.370, evm_27.TU.AmTr_v1.0_scaffold00092.47, evm_27.TU.AmTr_v1.0_scaffold00066.34, evm_27.TU.AmTr_v1.0_scaffold00045.155, evm_27.TU.AmTr_v1.0_scaffold00070.32, evm_27.TU.AmTr_v1.0_scaffold00039.8, evm_27.TU.AmTr_v1.0_scaffold00002.95, evm_27.TU.AmTr_v1.0_scaffold00012.114, evm_27.TU.AmTr_v1.0_scaffold00020.30, evm_27.TU.AmTr_v1.0_scaffold00050.6, evm_27.TU.AmTr_v1.0_scaffold00067.226, evm_27.TU.AmTr_v1.0_scaffold00011.28, evm_27.TU.AmTr_v1.0_scaffold00012.171, evm_27.TU.AmTr_v1.0_scaffold00029.410, evm_27.TU.AmTr_v1.0_scaffold00024.186, evm_27.TU.AmTr_v1.0_scaffold00061.122, evm_27.TU.AmTr_v1.0_scaffold00038.152, evm_27.TU.AmTr_v1.0_scaffold00003.265, evm_27.TU.AmTr_v1.0_scaffold00004.90, evm_27.TU.AmTr_v1.0_scaffold00007.345, evm_27.TU.AmTr_v1.0_scaffold00042.43, evm_27.TU.AmTr_v1.0_scaffold00148.56, evm_27.TU.AmTr_v1.0_scaffold00106.23, evm_27.TU.AmTr_v1.0_scaffold00021.273,
evm_27.TU.AmTr_v1.0_scaffold00088.108, evm_27.TU.AmTr_v1.0_scaffold02623.1, evm_27.TU.AmTr_v1.0_scaffold00029.95, evm_27.TU.AmTr_v1.0_scaffold00057.62, evm_27.TU.AmTr_v1.0_scaffold00009.42, evm_27.TU.AmTr_v1.0_scaffold03547.1, evm_27.TU.AmTr_v1.0_scaffold00101.66, evm_27.TU.AmTr_v1.0_scaffold00160.24, evm_27.TU.AmTr_v1.0_scaffold00049.183, evm_27.TU.AmTr_v1.0_scaffold00111.98, evm_27.TU.AmTr_v1.0_scaffold00711.2, evm_27.TU.AmTr_v1.0_scaffold00177.29, evm_27.TU.AmTr_v1.0_scaffold00240.4, evm_27.TU.AmTr_v1.0_scaffold00045.218, evm_27.TU.AmTr_v1.0_scaffold00061.136, evm_27.TU.AmTr_v1.0_scaffold00001.530, evm_27.TU.AmTr_v1.0_scaffold00052.107, evm_27.TU.AmTr_v1.0_scaffold00059.170, evm_27.TU.AmTr_v1.0_scaffold00036.178, evm_27.TU.AmTr_v1.0_scaffold00141.1, evm_27.TU.AmTr_v1.0_scaffold00071.81, evm_27.TU.AmTr_v1.0_scaffold00066.199, evm_27.TU.AmTr_v1.0_scaffold00029.241, evm_27.TU.AmTr_v1.0_scaffold00044.47, evm_27.TU.AmTr_v1.0_scaffold00124.22,
evm_27.TU.AmTr_v1.0_scaffold00092.9, evm_27.TU.AmTr_v1.0_scaffold00131.26, evm_27.TU.AmTr_v1.0_scaffold00119.88, evm_27.TU.AmTr_v1.0_scaffold00087.25, evm_27.TU.AmTr_v1.0_scaffold00067.104, evm_27.TU.AmTr_v1.0_scaffold00005.39, evm_27.TU.AmTr_v1.0_scaffold00203.7, evm_27.TU.AmTr_v1.0_scaffold00138.30, evm_27.TU.AmTr_v1.0_scaffold00022.302, evm_27.TU.AmTr_v1.0_scaffold00061.192, evm_27.TU.AmTr_v1.0_scaffold00049.12, evm_27.TU.AmTr_v1.0_scaffold00001.314, evm_27.TU.AmTr_v1.0_scaffold00002.601, evm_27.TU.AmTr_v1.0_scaffold00069.95, evm_27.TU.AmTr_v1.0_scaffold00009.137, evm_27.TU.AmTr_v1.0_scaffold00034.26, evm_27.TU.AmTr_v1.0_scaffold00066.165, evm_27.TU.AmTr_v1.0_scaffold00010.171, evm_27.TU.AmTr_v1.0_scaffold00025.115, evm_27.TU.AmTr_v1.0_scaffold00022.259, evm_27.TU.AmTr_v1.0_scaffold00010.172, evm_27.TU.AmTr_v1.0_scaffold00067.93, evm_27.TU.AmTr_v1.0_scaffold00213.8, evm_27.TU.AmTr_v1.0_scaffold00157.7, evm_27.TU.AmTr_v1.0_scaffold00099.129,
evm_27.TU.AmTr_v1.0_scaffold00036.48, evm_27.TU.AmTr_v1.0_scaffold00007.218, evm_27.TU.AmTr_v1.0_scaffold00192.7, evm_27.TU.AmTr_v1.0_scaffold00077.128, evm_27.TU.AmTr_v1.0_scaffold00204.13, evm_27.TU.AmTr_v1.0_scaffold00005.73, evm_27.TU.AmTr_v1.0_scaffold00002.658, evm_27.TU.AmTr_v1.0_scaffold00061.82, evm_27.TU.AmTr_v1.0_scaffold00639.2, evm_27.TU.AmTr_v1.0_scaffold00073.26, evm_27.TU.AmTr_v1.0_scaffold00030.114, evm_27.TU.AmTr_v1.0_scaffold00211.2, evm_27.TU.AmTr_v1.0_scaffold00140.17, evm_27.TU.AmTr_v1.0_scaffold00059.118, evm_27.TU.AmTr_v1.0_scaffold00024.136, evm_27.TU.AmTr_v1.0_scaffold00085.109, evm_27.TU.AmTr_v1.0_scaffold00055.65, evm_27.TU.AmTr_v1.0_scaffold00112.39, evm_27.TU.AmTr_v1.0_scaffold00095.156, evm_27.TU.AmTr_v1.0_scaffold00003.189, evm_27.TU.AmTr_v1.0_scaffold00081.73, evm_27.TU.AmTr_v1.0_scaffold00148.52, evm_27.TU.AmTr_v1.0_scaffold04794.1, evm_27.TU.AmTr_v1.0_scaffold00017.264, evm_27.TU.AmTr_v1.0_scaffold00092.114,
evm_27.TU.AmTr_v1.0_scaffold00014.126, evm_27.TU.AmTr_v1.0_scaffold00059.39, evm_27.TU.AmTr_v1.0_scaffold00040.211, evm_27.TU.AmTr_v1.0_scaffold00106.61, evm_27.TU.AmTr_v1.0_scaffold00004.239, evm_27.TU.AmTr_v1.0_scaffold00155.5, evm_27.TU.AmTr_v1.0_scaffold00028.28, evm_27.TU.AmTr_v1.0_scaffold00088.88, evm_27.TU.AmTr_v1.0_scaffold00061.199, evm_27.TU.AmTr_v1.0_scaffold00074.28, evm_27.TU.AmTr_v1.0_scaffold00049.157, evm_27.TU.AmTr_v1.0_scaffold00240.3, evm_27.TU.AmTr_v1.0_scaffold00065.94, evm_27.TU.AmTr_v1.0_scaffold00104.32, evm_27.TU.AmTr_v1.0_scaffold00069.65, evm_27.TU.AmTr_v1.0_scaffold00019.24, evm_27.TU.AmTr_v1.0_scaffold00044.150, evm_27.TU.AmTr_v1.0_scaffold00029.14, evm_27.TU.AmTr_v1.0_scaffold00034.68, evm_27.TU.AmTr_v1.0_scaffold00082.1, evm_27.TU.AmTr_v1.0_scaffold00012.326, evm_27.TU.AmTr_v1.0_scaffold00018.43, evm_27.TU.AmTr_v1.0_scaffold00024.110, evm_27.TU.AmTr_v1.0_scaffold00025.170, evm_27.TU.AmTr_v1.0_scaffold00045.193,
evm_27.TU.AmTr_v1.0_scaffold00101.106, evm_27.TU.AmTr_v1.0_scaffold00086.67, evm_27.TU.AmTr_v1.0_scaffold00007.364, evm_27.TU.AmTr_v1.0_scaffold00056.18, evm_27.TU.AmTr_v1.0_scaffold00110.2, evm_27.TU.AmTr_v1.0_scaffold00048.74, evm_27.TU.AmTr_v1.0_scaffold00058.233, evm_27.TU.AmTr_v1.0_scaffold00017.183, evm_27.TU.AmTr_v1.0_scaffold00127.17, evm_27.TU.AmTr_v1.0_scaffold00014.150, evm_27.TU.AmTr_v1.0_scaffold00019.202, evm_27.TU.AmTr_v1.0_scaffold00106.119, evm_27.TU.AmTr_v1.0_scaffold00069.193, evm_27.TU.AmTr_v1.0_scaffold00040.48, evm_27.TU.AmTr_v1.0_scaffold00029.240, evm_27.TU.AmTr_v1.0_scaffold00074.97, evm_27.TU.AmTr_v1.0_scaffold00022.90, evm_27.TU.AmTr_v1.0_scaffold00075.5, evm_27.TU.AmTr_v1.0_scaffold00137.15, evm_27.TU.AmTr_v1.0_scaffold00006.154, evm_27.TU.AmTr_v1.0_scaffold00066.150, evm_27.TU.AmTr_v1.0_scaffold00015.3, evm_27.TU.AmTr_v1.0_scaffold00002.534, evm_27.TU.AmTr_v1.0_scaffold00207.5, evm_27.TU.AmTr_v1.0_scaffold00152.16,
evm_27.TU.AmTr_v1.0_scaffold00093.56, evm_27.TU.AmTr_v1.0_scaffold00024.294, evm_27.TU.AmTr_v1.0_scaffold00046.130, evm_27.TU.AmTr_v1.0_scaffold00068.19, evm_27.TU.AmTr_v1.0_scaffold00029.35, evm_27.TU.AmTr_v1.0_scaffold00057.146, evm_27.TU.AmTr_v1.0_scaffold00002.271, evm_27.TU.AmTr_v1.0_scaffold00087.53, evm_27.TU.AmTr_v1.0_scaffold00042.48, evm_27.TU.AmTr_v1.0_scaffold00020.21, evm_27.TU.AmTr_v1.0_scaffold00021.272, evm_27.TU.AmTr_v1.0_scaffold00217.5, evm_27.TU.AmTr_v1.0_scaffold00047.146, evm_27.TU.AmTr_v1.0_scaffold00001.16, evm_27.TU.AmTr_v1.0_scaffold00077.217, evm_27.TU.AmTr_v1.0_scaffold00700.1, evm_27.TU.AmTr_v1.0_scaffold02018.1, evm_27.TU.AmTr_v1.0_scaffold00043.67, evm_27.TU.AmTr_v1.0_scaffold00099.49, evm_27.TU.AmTr_v1.0_scaffold00003.2, evm_27.TU.AmTr_v1.0_scaffold00027.86, evm_27.TU.AmTr_v1.0_scaffold00177.16, evm_27.TU.AmTr_v1.0_scaffold00004.166, evm_27.TU.AmTr_v1.0_scaffold00072.99, evm_27.TU.AmTr_v1.0_scaffold00058.135,
evm_27.TU.AmTr_v1.0_scaffold00081.11, evm_27.TU.AmTr_v1.0_scaffold00106.5, evm_27.TU.AmTr_v1.0_scaffold00015.27, evm_27.TU.AmTr_v1.0_scaffold00148.5, evm_27.TU.AmTr_v1.0_scaffold00089.29, evm_27.TU.AmTr_v1.0_scaffold00036.118, evm_27.TU.AmTr_v1.0_scaffold00072.30, evm_27.TU.AmTr_v1.0_scaffold00061.46, evm_27.TU.AmTr_v1.0_scaffold00095.106, evm_27.TU.AmTr_v1.0_scaffold00044.209, evm_27.TU.AmTr_v1.0_scaffold00101.7, evm_27.TU.AmTr_v1.0_scaffold00160.17, evm_27.TU.AmTr_v1.0_scaffold00030.126, evm_27.TU.AmTr_v1.0_scaffold00132.30, evm_27.TU.AmTr_v1.0_scaffold00057.46, evm_27.TU.AmTr_v1.0_scaffold00068.186, evm_27.TU.AmTr_v1.0_scaffold00058.120, evm_27.TU.AmTr_v1.0_scaffold00010.448, evm_27.TU.AmTr_v1.0_scaffold00080.26, evm_27.TU.AmTr_v1.0_scaffold00007.312, evm_27.TU.AmTr_v1.0_scaffold00067.45, evm_27.TU.AmTr_v1.0_scaffold00146.54, evm_27.TU.AmTr_v1.0_scaffold00167.6, evm_27.TU.AmTr_v1.0_scaffold00013.152, evm_27.TU.AmTr_v1.0_scaffold00037.114,
evm_27.TU.AmTr_v1.0_scaffold00086.52, evm_27.TU.AmTr_v1.0_scaffold00049.261, evm_27.TU.AmTr_v1.0_scaffold00050.87, evm_27.TU.AmTr_v1.0_scaffold00008.132, evm_27.TU.AmTr_v1.0_scaffold00102.6, evm_27.TU.AmTr_v1.0_scaffold00071.36, evm_27.TU.AmTr_v1.0_scaffold00019.239, evm_27.TU.AmTr_v1.0_scaffold00002.569, evm_27.TU.AmTr_v1.0_scaffold00087.12, evm_27.TU.AmTr_v1.0_scaffold00069.177, evm_27.TU.AmTr_v1.0_scaffold00049.245, evm_27.TU.AmTr_v1.0_scaffold00034.81, evm_27.TU.AmTr_v1.0_scaffold00052.92, evm_27.TU.AmTr_v1.0_scaffold00002.154, evm_27.TU.AmTr_v1.0_scaffold00037.90, evm_27.TU.AmTr_v1.0_scaffold00120.4, evm_27.TU.AmTr_v1.0_scaffold00074.45, evm_27.TU.AmTr_v1.0_scaffold01345.1, evm_27.TU.AmTr_v1.0_scaffold00041.193, evm_27.TU.AmTr_v1.0_scaffold00162.36, evm_27.TU.AmTr_v1.0_scaffold00066.114, evm_27.TU.AmTr_v1.0_scaffold00072.16, evm_27.TU.AmTr_v1.0_scaffold00041.61, evm_27.TU.AmTr_v1.0_scaffold00012.1, evm_27.TU.AmTr_v1.0_scaffold00106.97,
evm_27.TU.AmTr_v1.0_scaffold00012.25, evm_27.TU.AmTr_v1.0_scaffold00177.35, evm_27.TU.AmTr_v1.0_scaffold00158.1, evm_27.TU.AmTr_v1.0_scaffold00045.317, evm_27.TU.AmTr_v1.0_scaffold00056.31, evm_27.TU.AmTr_v1.0_scaffold00053.185, evm_27.TU.AmTr_v1.0_scaffold00016.343, evm_27.TU.AmTr_v1.0_scaffold00077.211, evm_27.TU.AmTr_v1.0_scaffold00153.39, evm_27.TU.AmTr_v1.0_scaffold00010.315, evm_27.TU.AmTr_v1.0_scaffold00211.6, evm_27.TU.AmTr_v1.0_scaffold00036.164, evm_27.TU.AmTr_v1.0_scaffold00077.171, evm_27.TU.AmTr_v1.0_scaffold00004.184, evm_27.TU.AmTr_v1.0_scaffold00071.56, evm_27.TU.AmTr_v1.0_scaffold00006.81, evm_27.TU.AmTr_v1.0_scaffold00002.419, evm_27.TU.AmTr_v1.0_scaffold00088.39, evm_27.TU.AmTr_v1.0_scaffold00048.82, evm_27.TU.AmTr_v1.0_scaffold00077.37, evm_27.TU.AmTr_v1.0_scaffold00087.5, evm_27.TU.AmTr_v1.0_scaffold00047.103, evm_27.TU.AmTr_v1.0_scaffold00059.96, evm_27.TU.AmTr_v1.0_scaffold00148.69, evm_27.TU.AmTr_v1.0_scaffold00004.229,
evm_27.TU.AmTr_v1.0_scaffold00061.245, evm_27.TU.AmTr_v1.0_scaffold00028.81, evm_27.TU.AmTr_v1.0_scaffold00081.52, evm_27.TU.AmTr_v1.0_scaffold00003.326, evm_27.TU.AmTr_v1.0_scaffold00050.93, evm_27.TU.AmTr_v1.0_scaffold00049.255, evm_27.TU.AmTr_v1.0_scaffold00013.53, evm_27.TU.AmTr_v1.0_scaffold00003.9, evm_27.TU.AmTr_v1.0_scaffold00007.100, evm_27.TU.AmTr_v1.0_scaffold00050.81, evm_27.TU.AmTr_v1.0_scaffold00032.117, evm_27.TU.AmTr_v1.0_scaffold00066.214, evm_27.TU.AmTr_v1.0_scaffold00037.62, evm_27.TU.AmTr_v1.0_scaffold00040.34, evm_27.TU.AmTr_v1.0_scaffold00021.232, evm_27.TU.AmTr_v1.0_scaffold00023.139, evm_27.TU.AmTr_v1.0_scaffold00101.128, evm_27.TU.AmTr_v1.0_scaffold00077.8, evm_27.TU.AmTr_v1.0_scaffold00029.331, evm_27.TU.AmTr_v1.0_scaffold01836.1, evm_27.TU.AmTr_v1.0_scaffold00002.77, evm_27.TU.AmTr_v1.0_scaffold00061.59, evm_27.TU.AmTr_v1.0_scaffold00056.219, evm_27.TU.AmTr_v1.0_scaffold00131.25, evm_27.TU.AmTr_v1.0_scaffold00132.14,
evm_27.TU.AmTr_v1.0_scaffold00012.172, evm_27.TU.AmTr_v1.0_scaffold00078.104, evm_27.TU.AmTr_v1.0_scaffold00021.249, evm_27.TU.AmTr_v1.0_scaffold00129.19, evm_27.TU.AmTr_v1.0_scaffold00006.2, evm_27.TU.AmTr_v1.0_scaffold00085.90, evm_27.TU.AmTr_v1.0_scaffold00114.43, evm_27.TU.AmTr_v1.0_scaffold00101.117, evm_27.TU.AmTr_v1.0_scaffold00136.47, evm_27.TU.AmTr_v1.0_scaffold00067.69, evm_27.TU.AmTr_v1.0_scaffold00044.172, evm_27.TU.AmTr_v1.0_scaffold00092.131, evm_27.TU.AmTr_v1.0_scaffold00002.507, evm_27.TU.AmTr_v1.0_scaffold00186.22, evm_27.TU.AmTr_v1.0_scaffold00066.153, evm_27.TU.AmTr_v1.0_scaffold00017.167, evm_27.TU.AmTr_v1.0_scaffold00032.6, evm_27.TU.AmTr_v1.0_scaffold00095.15, evm_27.TU.AmTr_v1.0_scaffold00033.120, evm_27.TU.AmTr_v1.0_scaffold00092.135, evm_27.TU.AmTr_v1.0_scaffold00016.60, evm_27.TU.AmTr_v1.0_scaffold00066.281, evm_27.TU.AmTr_v1.0_scaffold00003.380, evm_27.TU.AmTr_v1.0_scaffold00213.13, evm_27.TU.AmTr_v1.0_scaffold00028.131,
evm_27.TU.AmTr_v1.0_scaffold00022.36, evm_27.TU.AmTr_v1.0_scaffold00003.299, evm_27.TU.AmTr_v1.0_scaffold00059.188, evm_27.TU.AmTr_v1.0_scaffold00090.88, evm_27.TU.AmTr_v1.0_scaffold00097.50, evm_27.TU.AmTr_v1.0_scaffold00096.41, evm_27.TU.AmTr_v1.0_scaffold00073.40, evm_27.TU.AmTr_v1.0_scaffold00011.57, evm_27.TU.AmTr_v1.0_scaffold00080.73, evm_27.TU.AmTr_v1.0_scaffold00012.328, evm_27.TU.AmTr_v1.0_scaffold00040.18, evm_27.TU.AmTr_v1.0_scaffold00097.30, evm_27.TU.AmTr_v1.0_scaffold00048.86, evm_27.TU.AmTr_v1.0_scaffold00071.178, evm_27.TU.AmTr_v1.0_scaffold00078.160, evm_27.TU.AmTr_v1.0_scaffold00162.24, evm_27.TU.AmTr_v1.0_scaffold00001.343, evm_27.TU.AmTr_v1.0_scaffold00092.124, evm_27.TU.AmTr_v1.0_scaffold00017.97, evm_27.TU.AmTr_v1.0_scaffold00095.28, evm_27.TU.AmTr_v1.0_scaffold00017.136, evm_27.TU.AmTr_v1.0_scaffold00001.484, evm_27.TU.AmTr_v1.0_scaffold00066.160, evm_27.TU.AmTr_v1.0_scaffold00088.123, evm_27.TU.AmTr_v1.0_scaffold00040.112,
evm_27.TU.AmTr_v1.0_scaffold00041.229, evm_27.TU.AmTr_v1.0_scaffold00049.246, evm_27.TU.AmTr_v1.0_scaffold00052.64, evm_27.TU.AmTr_v1.0_scaffold00001.73, evm_27.TU.AmTr_v1.0_scaffold00186.8, evm_27.TU.AmTr_v1.0_scaffold00056.230, evm_27.TU.AmTr_v1.0_scaffold00022.398, evm_27.TU.AmTr_v1.0_scaffold00058.66, evm_27.TU.AmTr_v1.0_scaffold00008.90, evm_27.TU.AmTr_v1.0_scaffold00024.81, evm_27.TU.AmTr_v1.0_scaffold00012.286, evm_27.TU.AmTr_v1.0_scaffold00888.1, evm_27.TU.AmTr_v1.0_scaffold00050.82, evm_27.TU.AmTr_v1.0_scaffold00171.16, evm_27.TU.AmTr_v1.0_scaffold00010.431, evm_27.TU.AmTr_v1.0_scaffold00122.5, evm_27.TU.AmTr_v1.0_scaffold00019.205, evm_27.TU.AmTr_v1.0_scaffold00021.259, evm_27.TU.AmTr_v1.0_scaffold00058.151, evm_27.TU.AmTr_v1.0_scaffold00022.358, evm_27.TU.AmTr_v1.0_scaffold00162.2, evm_27.TU.AmTr_v1.0_scaffold00041.188, evm_27.TU.AmTr_v1.0_scaffold00089.60, evm_27.TU.AmTr_v1.0_scaffold00003.143, evm_27.TU.AmTr_v1.0_scaffold00054.54,
evm_27.TU.AmTr_v1.0_scaffold00033.165, evm_27.TU.AmTr_v1.0_scaffold00009.409, evm_27.TU.AmTr_v1.0_scaffold00025.149, evm_27.TU.AmTr_v1.0_scaffold00115.20, evm_27.TU.AmTr_v1.0_scaffold00030.69, evm_27.TU.AmTr_v1.0_scaffold00024.106, evm_27.TU.AmTr_v1.0_scaffold00078.177, evm_27.TU.AmTr_v1.0_scaffold03676.1, evm_27.TU.AmTr_v1.0_scaffold00009.217, evm_27.TU.AmTr_v1.0_scaffold00081.65, evm_27.TU.AmTr_v1.0_scaffold00072.122, evm_27.TU.AmTr_v1.0_scaffold00013.229, evm_27.TU.AmTr_v1.0_scaffold00944.1, evm_27.TU.AmTr_v1.0_scaffold00131.44, evm_27.TU.AmTr_v1.0_scaffold00111.134, evm_27.TU.AmTr_v1.0_scaffold00512.1, evm_27.TU.AmTr_v1.0_scaffold00022.202, evm_27.TU.AmTr_v1.0_scaffold00048.79, evm_27.TU.AmTr_v1.0_scaffold00031.45, evm_27.TU.AmTr_v1.0_scaffold00038.181, evm_27.TU.AmTr_v1.0_scaffold00072.61, evm_27.TU.AmTr_v1.0_scaffold00021.216, evm_27.TU.AmTr_v1.0_scaffold00001.419, evm_27.TU.AmTr_v1.0_scaffold00027.102, evm_27.TU.AmTr_v1.0_scaffold00020.84,
evm_27.TU.AmTr_v1.0_scaffold00185.15, evm_27.TU.AmTr_v1.0_scaffold00016.352, evm_27.TU.AmTr_v1.0_scaffold00031.37, evm_27.TU.AmTr_v1.0_scaffold00006.89, evm_27.TU.AmTr_v1.0_scaffold00006.306, evm_27.TU.AmTr_v1.0_scaffold00154.32, evm_27.TU.AmTr_v1.0_scaffold00041.216, evm_27.TU.AmTr_v1.0_scaffold00005.108, evm_27.TU.AmTr_v1.0_scaffold00017.21, evm_27.TU.AmTr_v1.0_scaffold00008.142, evm_27.TU.AmTr_v1.0_scaffold05536.1, evm_27.TU.AmTr_v1.0_scaffold00066.8, evm_27.TU.AmTr_v1.0_scaffold00110.105, evm_27.TU.AmTr_v1.0_scaffold00055.11, evm_27.TU.AmTr_v1.0_scaffold00050.90, evm_27.TU.AmTr_v1.0_scaffold00036.108, evm_27.TU.AmTr_v1.0_scaffold00142.35, evm_27.TU.AmTr_v1.0_scaffold00350.1, evm_27.TU.AmTr_v1.0_scaffold00111.46, evm_27.TU.AmTr_v1.0_scaffold00084.14, evm_27.TU.AmTr_v1.0_scaffold00002.656, evm_27.TU.AmTr_v1.0_scaffold00074.47, evm_27.TU.AmTr_v1.0_scaffold00111.81, evm_27.TU.AmTr_v1.0_scaffold00030.202, evm_27.TU.AmTr_v1.0_scaffold00106.89,
evm_27.TU.AmTr_v1.0_scaffold00056.19, evm_27.TU.AmTr_v1.0_scaffold00040.218, evm_27.TU.AmTr_v1.0_scaffold00091.5, evm_27.TU.AmTr_v1.0_scaffold00046.110, evm_27.TU.AmTr_v1.0_scaffold00001.6, evm_27.TU.AmTr_v1.0_scaffold00017.172, evm_27.TU.AmTr_v1.0_scaffold00088.102, evm_27.TU.AmTr_v1.0_scaffold00015.128, evm_27.TU.AmTr_v1.0_scaffold00036.176, evm_27.TU.AmTr_v1.0_scaffold00056.223, evm_27.TU.AmTr_v1.0_scaffold00007.351, evm_27.TU.AmTr_v1.0_scaffold00144.41, evm_27.TU.AmTr_v1.0_scaffold00061.259, evm_27.TU.AmTr_v1.0_scaffold00140.49, evm_27.TU.AmTr_v1.0_scaffold00149.63, evm_27.TU.AmTr_v1.0_scaffold00056.153, evm_27.TU.AmTr_v1.0_scaffold00089.46, evm_27.TU.AmTr_v1.0_scaffold00021.59, evm_27.TU.AmTr_v1.0_scaffold00334.1, evm_27.TU.AmTr_v1.0_scaffold00017.190, evm_27.TU.AmTr_v1.0_scaffold00077.172, evm_27.TU.AmTr_v1.0_scaffold00002.522, evm_27.TU.AmTr_v1.0_scaffold00003.387, evm_27.TU.AmTr_v1.0_scaffold00086.49, evm_27.TU.AmTr_v1.0_scaffold00010.102,
evm_27.TU.AmTr_v1.0_scaffold00012.311, evm_27.TU.AmTr_v1.0_scaffold00017.220, evm_27.TU.AmTr_v1.0_scaffold00011.89, evm_27.TU.AmTr_v1.0_scaffold00029.187, evm_27.TU.AmTr_v1.0_scaffold00021.66, evm_27.TU.AmTr_v1.0_scaffold00039.198, evm_27.TU.AmTr_v1.0_scaffold00110.8, evm_27.TU.AmTr_v1.0_scaffold00012.65, evm_27.TU.AmTr_v1.0_scaffold00007.149, evm_27.TU.AmTr_v1.0_scaffold00010.302, evm_27.TU.AmTr_v1.0_scaffold00024.181, evm_27.TU.AmTr_v1.0_scaffold00149.46, evm_27.TU.AmTr_v1.0_scaffold00164.28, evm_27.TU.AmTr_v1.0_scaffold00047.124, evm_27.TU.AmTr_v1.0_scaffold00047.145, evm_27.TU.AmTr_v1.0_scaffold00057.31, evm_27.TU.AmTr_v1.0_scaffold00017.38, evm_27.TU.AmTr_v1.0_scaffold00072.101, evm_27.TU.AmTr_v1.0_scaffold00012.336, evm_27.TU.AmTr_v1.0_scaffold00007.166, evm_27.TU.AmTr_v1.0_scaffold00010.492, evm_27.TU.AmTr_v1.0_scaffold00001.223, evm_27.TU.AmTr_v1.0_scaffold00095.46, evm_27.TU.AmTr_v1.0_scaffold00044.93, evm_27.TU.AmTr_v1.0_scaffold00078.89,
evm_27.TU.AmTr_v1.0_scaffold00045.261, evm_27.TU.AmTr_v1.0_scaffold00088.69, evm_27.TU.AmTr_v1.0_scaffold00048.99, evm_27.TU.AmTr_v1.0_scaffold00076.21, evm_27.TU.AmTr_v1.0_scaffold00106.113, evm_27.TU.AmTr_v1.0_scaffold00119.87, evm_27.TU.AmTr_v1.0_scaffold00022.4, evm_27.TU.AmTr_v1.0_scaffold00158.16, evm_27.TU.AmTr_v1.0_scaffold00061.250, evm_27.TU.AmTr_v1.0_scaffold00045.200, evm_27.TU.AmTr_v1.0_scaffold00002.638, evm_27.TU.AmTr_v1.0_scaffold00113.27, evm_27.TU.AmTr_v1.0_scaffold00058.11, evm_27.TU.AmTr_v1.0_scaffold02223.1, evm_27.TU.AmTr_v1.0_scaffold00099.148, evm_27.TU.AmTr_v1.0_scaffold00089.1, evm_27.TU.AmTr_v1.0_scaffold05635.2, evm_27.TU.AmTr_v1.0_scaffold00030.75, evm_27.TU.AmTr_v1.0_scaffold00024.23, evm_27.TU.AmTr_v1.0_scaffold00149.58, evm_27.TU.AmTr_v1.0_scaffold00022.305, evm_27.TU.AmTr_v1.0_scaffold00154.48, evm_27.TU.AmTr_v1.0_scaffold00116.26, evm_27.TU.AmTr_v1.0_scaffold00003.422, evm_27.TU.AmTr_v1.0_scaffold00003.457,
evm_27.TU.AmTr_v1.0_scaffold00043.58, evm_27.TU.AmTr_v1.0_scaffold00002.646, evm_27.TU.AmTr_v1.0_scaffold00044.214, evm_27.TU.AmTr_v1.0_scaffold00002.467, evm_27.TU.AmTr_v1.0_scaffold00011.178, evm_27.TU.AmTr_v1.0_scaffold00002.305, evm_27.TU.AmTr_v1.0_scaffold00122.78, evm_27.TU.AmTr_v1.0_scaffold00024.112, evm_27.TU.AmTr_v1.0_scaffold00045.19, evm_27.TU.AmTr_v1.0_scaffold00012.74, evm_27.TU.AmTr_v1.0_scaffold00008.3, evm_27.TU.AmTr_v1.0_scaffold00002.304, evm_27.TU.AmTr_v1.0_scaffold00096.50, evm_27.TU.AmTr_v1.0_scaffold00150.8, evm_27.TU.AmTr_v1.0_scaffold00240.1, evm_27.TU.AmTr_v1.0_scaffold00155.19, evm_27.TU.AmTr_v1.0_scaffold00024.199, evm_27.TU.AmTr_v1.0_scaffold00117.60, evm_27.TU.AmTr_v1.0_scaffold00005.239, evm_27.TU.AmTr_v1.0_scaffold00013.94, evm_27.TU.AmTr_v1.0_scaffold00141.28, evm_27.TU.AmTr_v1.0_scaffold00022.74, evm_27.TU.AmTr_v1.0_scaffold01999.1, evm_27.TU.AmTr_v1.0_scaffold00029.80, evm_27.TU.AmTr_v1.0_scaffold00119.39,
evm_27.TU.AmTr_v1.0_scaffold00020.9, evm_27.TU.AmTr_v1.0_scaffold00056.76, evm_27.TU.AmTr_v1.0_scaffold00036.92, evm_27.TU.AmTr_v1.0_scaffold00042.47, evm_27.TU.AmTr_v1.0_scaffold00025.64, evm_27.TU.AmTr_v1.0_scaffold00067.43, evm_27.TU.AmTr_v1.0_scaffold00077.86, evm_27.TU.AmTr_v1.0_scaffold00040.97, evm_27.TU.AmTr_v1.0_scaffold00011.98, evm_27.TU.AmTr_v1.0_scaffold00010.425, evm_27.TU.AmTr_v1.0_scaffold00057.2, evm_27.TU.AmTr_v1.0_scaffold00016.260, evm_27.TU.AmTr_v1.0_scaffold00110.80, evm_27.TU.AmTr_v1.0_scaffold00022.230, evm_27.TU.AmTr_v1.0_scaffold00095.47, evm_27.TU.AmTr_v1.0_scaffold00158.2, evm_27.TU.AmTr_v1.0_scaffold00006.52, evm_27.TU.AmTr_v1.0_scaffold00024.121, evm_27.TU.AmTr_v1.0_scaffold00061.65, evm_27.TU.AmTr_v1.0_scaffold00009.288, evm_27.TU.AmTr_v1.0_scaffold00055.33, evm_27.TU.AmTr_v1.0_scaffold00077.61, evm_27.TU.AmTr_v1.0_scaffold00010.519, evm_27.TU.AmTr_v1.0_scaffold00006.13, evm_27.TU.AmTr_v1.0_scaffold00215.10,
evm_27.TU.AmTr_v1.0_scaffold03703.1, evm_27.TU.AmTr_v1.0_scaffold00006.124, evm_27.TU.AmTr_v1.0_scaffold00009.273, evm_27.TU.AmTr_v1.0_scaffold00049.259, evm_27.TU.AmTr_v1.0_scaffold00041.19, evm_27.TU.AmTr_v1.0_scaffold00045.130, evm_27.TU.AmTr_v1.0_scaffold04647.1, evm_27.TU.AmTr_v1.0_scaffold00001.163, evm_27.TU.AmTr_v1.0_scaffold00019.367, evm_27.TU.AmTr_v1.0_scaffold00053.31, evm_27.TU.AmTr_v1.0_scaffold00034.27, evm_27.TU.AmTr_v1.0_scaffold00004.93, evm_27.TU.AmTr_v1.0_scaffold00045.165, evm_27.TU.AmTr_v1.0_scaffold00078.69, evm_27.TU.AmTr_v1.0_scaffold00017.125, evm_27.TU.AmTr_v1.0_scaffold00019.3, evm_27.TU.AmTr_v1.0_scaffold00184.5, evm_27.TU.AmTr_v1.0_scaffold00164.24, evm_27.TU.AmTr_v1.0_scaffold00007.331, evm_27.TU.AmTr_v1.0_scaffold00097.42, evm_27.TU.AmTr_v1.0_scaffold00002.664, evm_27.TU.AmTr_v1.0_scaffold00012.68, evm_27.TU.AmTr_v1.0_scaffold00045.333, evm_27.TU.AmTr_v1.0_scaffold00056.145, evm_27.TU.AmTr_v1.0_scaffold00080.28,
evm_27.TU.AmTr_v1.0_scaffold00122.77, evm_27.TU.AmTr_v1.0_scaffold00002.591, evm_27.TU.AmTr_v1.0_scaffold00036.116, evm_27.TU.AmTr_v1.0_scaffold00012.24, evm_27.TU.AmTr_v1.0_scaffold00019.40, evm_27.TU.AmTr_v1.0_scaffold00074.32, evm_27.TU.AmTr_v1.0_scaffold00059.179, evm_27.TU.AmTr_v1.0_scaffold00148.41, evm_27.TU.AmTr_v1.0_scaffold00036.19, evm_27.TU.AmTr_v1.0_scaffold00036.39, evm_27.TU.AmTr_v1.0_scaffold00006.83, evm_27.TU.AmTr_v1.0_scaffold00041.194, evm_27.TU.AmTr_v1.0_scaffold00076.69, evm_27.TU.AmTr_v1.0_scaffold00024.128, evm_27.TU.AmTr_v1.0_scaffold00203.5, evm_27.TU.AmTr_v1.0_scaffold00031.81, evm_27.TU.AmTr_v1.0_scaffold00053.11, evm_27.TU.AmTr_v1.0_scaffold00007.109, evm_27.TU.AmTr_v1.0_scaffold00001.226, evm_27.TU.AmTr_v1.0_scaffold00005.194, evm_27.TU.AmTr_v1.0_scaffold00052.90, evm_27.TU.AmTr_v1.0_scaffold00060.101, evm_27.TU.AmTr_v1.0_scaffold00096.40, evm_27.TU.AmTr_v1.0_scaffold00018.120, evm_27.TU.AmTr_v1.0_scaffold00146.3,
evm_27.TU.AmTr_v1.0_scaffold00180.24, evm_27.TU.AmTr_v1.0_scaffold00036.67, evm_27.TU.AmTr_v1.0_scaffold00010.209, evm_27.TU.AmTr_v1.0_scaffold00270.2, evm_27.TU.AmTr_v1.0_scaffold00006.37, evm_27.TU.AmTr_v1.0_scaffold00060.123, evm_27.TU.AmTr_v1.0_scaffold00047.130, evm_27.TU.AmTr_v1.0_scaffold00007.230, evm_27.TU.AmTr_v1.0_scaffold00001.240, evm_27.TU.AmTr_v1.0_scaffold00118.3, evm_27.TU.AmTr_v1.0_scaffold00046.178, evm_27.TU.AmTr_v1.0_scaffold00003.57, evm_27.TU.AmTr_v1.0_scaffold00162.7, evm_27.TU.AmTr_v1.0_scaffold00054.55, evm_27.TU.AmTr_v1.0_scaffold00065.133, evm_27.TU.AmTr_v1.0_scaffold00014.68, evm_27.TU.AmTr_v1.0_scaffold00024.315, evm_27.TU.AmTr_v1.0_scaffold00079.102, evm_27.TU.AmTr_v1.0_scaffold00032.89, evm_27.TU.AmTr_v1.0_scaffold00038.31, evm_27.TU.AmTr_v1.0_scaffold00164.6, evm_27.TU.AmTr_v1.0_scaffold00032.166, evm_27.TU.AmTr_v1.0_scaffold00104.57, evm_27.TU.AmTr_v1.0_scaffold00100.49, evm_27.TU.AmTr_v1.0_scaffold00016.156,
evm_27.TU.AmTr_v1.0_scaffold00013.65, evm_27.TU.AmTr_v1.0_scaffold00111.100, evm_27.TU.AmTr_v1.0_scaffold00077.19, evm_27.TU.AmTr_v1.0_scaffold00071.28, evm_27.TU.AmTr_v1.0_scaffold00270.1
